MapMan bin: Nutrient uptake > nitrogen assimilation > glutamate deamination > glutamate dehydrogenase
Species: Actinidia chinensis
Database: MapMan bin assignment (PLAZA 5.0)
Identifier: 25.1.5.1
Parent bin: Nutrient uptake > nitrogen assimilation > glutamate deamination

Genes assigned to this bin (7):
- Actinidia21741
- Actinidia31762
- Actinidia38616
- Actinidia01033
- Actinidia17305
- Actinidia32131
- Actinidia13624
